A KEGG organism pathway
Organism: Komagataeibacter sucrofermentans (Prokaryotes > Bacteria > Alphaproteobacteria > Komagataeibacter)
The steps and any description are KEGG's general ones. This genome's genes are matched to them by orthology.

Reaction sequence 1
Step 1: L-Aspartate => 4-Phospho-L-aspartate. ATP + L-Aspartate <=> ADP + 4-Phospho-L-aspartate (R00480, EC 2.7.2.4). Catalysed by aspartate kinase: ACM0P6_03550.
Step 2: 4-Phospho-L-aspartate => L-Aspartate 4-semialdehyde. L-Aspartate 4-semialdehyde + Orthophosphate + NADP+ <=> 4-Phospho-L-aspartate + NADPH + H+ (R02291, EC 1.2.1.11). Catalysed by aspartate-semialdehyde dehydrogenase: ACM0P6_10315.
Step 3: L-Aspartate 4-semialdehyde <=> L-Homoserine. L-Homoserine + NAD+ <=> L-Aspartate 4-semialdehyde + NADH + H+ (R01773, EC 1.1.1.3). Catalysed by homoserine dehydrogenase: ACM0P6_07500. Alternatively: L-Homoserine + NADP+ <=> L-Aspartate 4-semialdehyde + NADPH + H+ (R01775, EC 1.1.1.3). Catalysed by homoserine dehydrogenase: ACM0P6_07500.
Step 4: L-Homoserine => O-Phospho-L-homoserine. ATP + L-Homoserine <=> ADP + O-Phospho-L-homoserine (R01771, EC 2.7.1.39). Catalysed by homoserine kinase type II: ACM0P6_05525.
Step 5: O-Phospho-L-homoserine => L-Threonine. O-Phospho-L-homoserine + H2O <=> L-Threonine + Orthophosphate (R01466, EC 4.2.3.1). Catalysed by threonine synthase: thrC (ACM0P6_12955).

Reaction sequence 2
Step 1: 3-Phospho-D-glycerate <=> 3-Phosphonooxypyruvate. 3-Phospho-D-glycerate + NAD+ <=> 3-Phosphonooxypyruvate + NADH + H+ (R01513, EC 1.1.1.95). Catalysed by D-3-phosphoglycerate dehydrogenase / 2-oxoglutarate reductase: serA (ACM0P6_03175).
Step 2: 3-Phosphonooxypyruvate <=> O-Phospho-L-serine. O-Phospho-L-serine + 2-Oxoglutarate <=> 3-Phosphonooxypyruvate + L-Glutamate (R04173, EC 2.6.1.52). Catalysed by phosphoserine aminotransferase: ACM0P6_12295.
Step 3: O-Phospho-L-serine => L-Serine. O-Phospho-L-serine + H2O <=> L-Serine + Orthophosphate (R00582, EC 3.1.3.3). Catalysed by phosphoserine phosphatase: serB (ACM0P6_09145).

Reaction sequence 3
Step 1: Glycine + Lipoylprotein <=> [Protein]-S8-aminomethyldihydrolipoyllysine + CO2 (R03425, EC 1.4.4.2). Catalysed by glycine cleavage system P protein (glycine dehydrogenase): gcvP (ACM0P6_12030).
Step 2: [Protein]-S8-aminomethyldihydrolipoyllysine + Tetrahydrofolate <=> Dihydrolipoylprotein + 5,10-Methylenetetrahydrofolate + Ammonia (R04125, EC 2.1.2.10). Catalysed by glycine cleavage system T protein (aminomethyltransferase): gcvT (ACM0P6_12020).
Step 3: Dihydrolipoylprotein => Lipoylprotein. Dihydrolipoylprotein + NAD+ <=> Lipoylprotein + NADH + H+ (R03815, EC 1.8.1.4). Catalysed by dihydrolipoyl dehydrogenase: lpdA (ACM0P6_04430), lpdA (ACM0P6_10360).
Step 4: From the substrate of step 2: Glycine + Tetrahydrofolate => Ammonia + 5,10-Methylenetetrahydrofolate. Glycine + Tetrahydrofolate + NAD+ <=> 5,10-Methylenetetrahydrofolate + Ammonia + CO2 + NADH + H+ (R01221, EC 1.4.1.27). Catalysed by glycine cleavage system P protein (glycine dehydrogenase): gcvP; dihydrolipoyl dehydrogenase: lpdA; glycine cleavage system T protein (aminomethyltransferase): gcvT; glycine cleavage system H protein: gcvH (ACM0P6_12025).

Further reactions
- Glycine <=> L-Serine. 5,10-Methylenetetrahydrofolate + Glycine + H2O <=> Tetrahydrofolate + L-Serine (R00945, EC 2.1.2.1). Catalysed by glycine hydroxymethyltransferase: glyA (ACM0P6_03385).
- L-Serine => Pyruvate. L-Serine <=> Pyruvate + Ammonia (R00220, EC 4.3.1.19). Catalysed by threonine dehydratase: ACM0P6_05890.
- Aminoacetone => Methylglyoxal. Aminoacetone + H2O + Oxygen <=> Methylglyoxal + Ammonia + Hydrogen peroxide (R02529, EC 1.4.3.4). Catalysed by monoamine oxidase: ACM0P6_01480.
- Glycine => 5-Aminolevulinate. Succinyl-CoA + Glycine <=> 5-Aminolevulinate + CoA + CO2 (R00830, EC 2.3.1.37). Catalysed by 5-aminolevulinate synthase: hemA (ACM0P6_12125).
- L-Allothreonine => L-2-Amino-3-oxobutanoic acid. L-Allothreonine + NADP+ <=> L-2-Amino-3-oxobutanoic acid + NADPH + H+ (R10851, EC 1.1.1.381). Catalysed by 3-hydroxy acid dehydrogenase / malonic semialdehyde reductase: ACM0P6_06485.
- L-Threonine => 2-Oxobutanoate. L-Threonine <=> 2-Oxobutanoate + Ammonia (R00996, EC 4.3.1.19). Catalysed by threonine dehydratase: ACM0P6_05890.
- L-Serine => Phosphatidylserine. CDP-diacylglycerol + L-Serine <=> CMP + Phosphatidylserine (R01800, EC 2.7.8.8). Catalysed by CDP-diacylglycerol---serine O-phosphatidyltransferase: ACM0P6_05730, ACM0P6_10645.
- L-Serine => L-Tryptophan. L-Serine + Indoleglycerol phosphate <=> L-Tryptophan + D-Glyceraldehyde 3-phosphate + H2O (R02722, EC 4.2.1.20). Catalysed by tryptophan synthase alpha chain: trpA (ACM0P6_09785); tryptophan synthase beta chain: trpB (ACM0P6_09790).
- D-Glycerate <=> Hydroxypyruvate. D-Glycerate + NAD+ <=> Hydroxypyruvate + NADH + H+ (R01388, EC 1.1.1.81). Catalysed by glyoxylate/hydroxypyruvate reductase: ACM0P6_06880, ACM0P6_13930, ACM0P6_15675.
- D-Glycerate <=> Hydroxypyruvate. D-Glycerate + NADP+ <=> Hydroxypyruvate + NADPH + H+ (R01392, EC 1.1.1.79, 1.1.1.81). Catalysed by glyoxylate/hydroxypyruvate reductase: ACM0P6_06880, ACM0P6_13930, ACM0P6_15675.
- D-Glycerate => 2-Phospho-D-glycerate. D-Glycerate + ATP <=> 2-Phospho-D-glycerate + ADP (R08572, EC 2.7.1.165). Catalysed by glycerate 2-kinase: ACM0P6_12150.
- 2-Phospho-D-glycerate <=> 3-Phospho-D-glycerate (R01518, EC 5.4.2.12). Catalysed by 2,3-bisphosphoglycerate-independent phosphoglycerate mutase: gpmI (ACM0P6_05910).

This pathway is Glycine, serine and threonine metabolism - Komagataeibacter sucrofermentans.
KEGG pathway ksu00260
Class: Metabolism > Amino acid metabolism

Modules complete in this genome
- Serine biosynthesis, glycerate-3P => serine (M00020)
- Threonine biosynthesis, aspartate => homoserine => threonine (M00018)
- Glycine cleavage system (M00621)
